L-proline degradation into L-glutamate in Rugamonas rubra

Class: Amino-acid degradation. Proteins placed by automatic annotation (unreviewed entries).

Sub-pathway: L-glutamate from L-proline
Step 2 of 2: L-glutamate gamma-semialdehyde dehydrogenase (EC 1.2.1.88); proline dehydrogenase (EC 1.5.5.2). Genes: SAMN02982985_01527 (A0A1I4KI22)
  L-glutamate 5-semialdehyde + NAD(+) + H2O = L-glutamate + NADH + 2 H(+) [RHEA:30235]
  L-proline + a quinone = (S)-1-pyrroline-5-carboxylate + a quinol + H(+) [RHEA:23784]
